Organism: Rattus norvegicus (translated from human by orthology)
Evidence: text mining, prediction, high-throughput screens or automatic expansion of pathway diagrams; not curated as such by hand

Text-mined or predicted regulation:
1. Transcription factors without a cited paper, each regulates transcription of [this gene product]: A0A8I5ZMQ8 [ENCODE-proximal, PAZAR, DoRothEA confidence D]; Ets1, Foxp1 [PAZAR, DoRothEA confidence D]

Target: A6IIN4
Identifier: A6IIN4